One subsystem of 16bestgem Ectocarpus crouaniorum 2c MALE, a genome-scale metabolic model of Ectocarpus crouaniorum: 4 reactions and 22 genes.

1. Acetyl-CoA:acetyl-CoA C-acetyltransferase
   2 acetyl-CoA ⇌ acetoacetyl-CoA + coenzyme A  (cytosol)
   Genes: (E_crouaniorum_2c_M_contig22_6655_1) or (E_crouaniorum_2c_M_contig35_10744_1) or (E_crouaniorum_2c_M_contig37_11113_1) or (E_crouaniorum_2c_M_contig25_7518_1) or (E_crouaniorum_2c_M_contig6_15297_1) or (E_crouaniorum_2c_M_contig45_13059_1) or (E_crouaniorum_2c_M_contig5_14289_1)

2. (S)-3-Hydroxybutanoyl-CoA:NAD+ oxidoreductase
   (S)-3-hydroxybutanoyl-CoA + NAD+ ⇌ acetoacetyl-CoA + NADH + H+  (cytosol)
   Genes: (E_crouaniorum_2c_M_contig22_6708_1) or (E_crouaniorum_2c_M_contig6_15297_1) or (E_crouaniorum_2c_M_contig22_6655_1) or (E_crouaniorum_2c_M_contig24_7413_1) or (E_crouaniorum_2c_M_contig33_10093_1 and E_crouaniorum_2c_M_contig12_1863_1) or (E_crouaniorum_2c_M_contig7_16424_1) or (E_crouaniorum_2c_M_contig9_17650_1) or (E_crouaniorum_2c_M_contig23_7087_1) or (E_crouaniorum_2c_M_contig7_16356_1) or (E_crouaniorum_2c_M_contig45_13059_1)

3. L-Glutamate:NAD+ oxidoreductase (deaminating)
   H2O + L-glutamate + NAD+ ⇌ 2-oxoglutarate + ammonium + NADH + H+  (cytosol)
   Genes: (E_crouaniorum_2c_M_contig1_799_1 and E_crouaniorum_2c_M_contig21_6360_1) or (E_crouaniorum_2c_M_contig34_10361_1)

4. KETOGLUTREDUCT-RXN
   (R)-2-hydroxyglutarate + NAD+ ⇌ 2-oxoglutarate + NADH + H+  (cytosol)
   Genes: (E_crouaniorum_2c_M_contig10_1306_1) or (E_crouaniorum_2c_M_contig5_13790_1) or (E_crouaniorum_2c_M_contig7_16217_1) or (E_crouaniorum_2c_M_contig5_13790_1 and E_crouaniorum_2c_M_contig10_1306_1) or (E_crouaniorum_2c_M_contig36_10913_1)

Subsystem: L-glutamate degradation V (via hydroxyglutarate)